Alternate Carbon Metabolism in Jannaschia rubra CECT 5088
Subsystem of EMBL GEMs Jannaschia rubra CECT 5088, a genome-scale metabolic model of Jannaschia rubra CECT 5088. It holds 111 reactions and 93 genes.
The model file names no subsystems; reactions are grouped by the subsystem or pathway that their identifiers have in BiGG, VMH, KEGG or MetaCyc, so a group may be only a fragment of its pathway.

- H+ + Nicotinamide adenine dinucleotide - reduced + 2-Dehydro-D-gluconate -> D-Gluconate + Nicotinamide adenine dinucleotide in the cytosol. 2-dehydro-D-gluconate reductase (NADH), encoded by WP_055682403.1.
- 5-Dehydro-D-gluconate + H+ + Nicotinamide adenine dinucleotide phosphate - reduced <-> D-Gluconate + Nicotinamide adenine dinucleotide phosphate in the cytosol. 5-dehydro-D-gluconate reductase (EC 1.1.1.69), encoded by WP_055682099.1.
- ATP + D-Gluconate -> 6-Phospho-D-gluconate + ADP + H+ in the cytosol. Gluconokinase (EC 2.7.1.12), encoded by WP_055681318.1.
- H+ + Nicotinamide adenine dinucleotide phosphate - reduced + 2-Dehydro-D-gluconate -> D-Gluconate + Nicotinamide adenine dinucleotide phosphate in the cytosol. 2-dehydro-D-gluconate reductase (NADPH) (EC 1.1.1.215), encoded by WP_055682403.1.
- H2O + 2-Hydroxyhepta-2-4-dienedioate -> 2,4-Dihydroxyhept-2-enedioate in the cytosol. 2hh24dd hydratase, no gene assigned.
- 2,4-Dihydroxyhept-2-enedioate -> Pyruvate + Succinic semialdehyde in the cytosol. 2,4-dihydroxyhept-2-ene-1,7-dioic acid aldolase (EC 4.1.2.52), encoded by WP_055682309.1.
- 2-Dehydro-3-deoxy-D-galactonate 6-phosphate <-> Glyceraldehyde 3-phosphate + Pyruvate in the cytosol. 2-dehydro-3-deoxy-6-phosphogalactonate aldolase (EC 4.1.2.55), encoded by WP_055680963.1.
- D-Ribulose 5-phosphate <-> D-Arabinose 5-phosphate in the cytosol. Arabinose-5-phosphate isomerase (EC 5.3.1.13), encoded by WP_055682027.1 or WP_055682551.1.
- Acetoacetate + Acetyl-CoA -> Acetoacetyl-CoA + Acetate in the cytosol. Acetyl-CoA:acetoacetyl-CoA transferase (EC 2.8.3.8), encoded by WP_055681356.1 and WP_055681357.1.
- N-acetylmuramate 6-phosphate + H2O -> N-Acetyl-D-glucosamine 6-phosphate + D-Lactate in the cytosol. N-acetylmuramate 6-phosphate hydrolase (EC 4.2.1.126), no gene assigned.
- N-Acetyl-D-glucosamine 6-phosphate + H2O -> Acetate + D-Glucosamine 6-phosphate in the cytosol. N-acetylglucosamine-6-phosphate deacetylase (EC 3.5.1.25), encoded by WP_082429965.1.
- D-Glucosamine 6-phosphate + H2O -> D-Fructose 6-phosphate + Ammonium in the cytosol. Glucosamine-6-phosphate deaminase (EC 3.5.99.6), encoded by WP_055682947.1.
- D-Mannose 6-phosphate <-> D-Fructose 6-phosphate in the cytosol. Mannose-6-phosphate isomerase (EC 5.3.1.8), encoded by WP_055680798.1.
- N-Acetyl-D-mannosamine 6-phosphate <-> N-Acetyl-D-glucosamine 6-phosphate in the cytosol. N-acetylmannosamine 6-phosphate epimerase (EC 5.1.3.9), encoded by WP_055683335.1.
- N-Acetylneuraminate -> N-Acetyl-D-mannosamine + Pyruvate in the cytosol. N-Acetylneuraminate lyase (EC 4.1.3.3), encoded by WP_055682942.1.
- N-Acetyl-D-mannosamine + ATP -> N-Acetyl-D-mannosamine 6-phosphate + ADP + H+ in the cytosol. N-acetyl-D-mannosamine kinase (EC 2.7.1.60), encoded by WP_055682946.1.
- D-Glyceraldehyde + H+ + Nicotinamide adenine dinucleotide - reduced <-> Glycerol + Nicotinamide adenine dinucleotide in the cytosol. Alcohol dehydrogenase (glycerol) (EC 1.1.1.72), encoded by WP_055681741.1.
- ATP + Glycerol -> ADP + Glycerol 3-phosphate + H+ in the cytosol. Glycerol kinase (EC 2.7.1.30), encoded by WP_055683316.1.
- Glycerol 3-phosphate + Nicotinamide adenine dinucleotide phosphate <-> Dihydroxyacetone phosphate + H+ + Nicotinamide adenine dinucleotide phosphate - reduced in the cytosol. Glycerol-3-phosphate dehydrogenase (NADP) (EC 1.1.1.94), encoded by WP_055683006.1.
- Dihydroxyacetone phosphate + H2O -> Dihydroxyacetone + Phosphate in the cytosol. Alkaline phosphatase (EC 3.1.3.2), encoded by WP_082430094.1.
- H2O + Nicotinamide adenine dinucleotide phosphate + Propanal -> 2 H+ + Nicotinamide adenine dinucleotide phosphate - reduced + Propionate (n-C3:0) in the cytosol. Aldehyde dehydrogenase (propanal, NADP), encoded by WP_055680922.1.
- ATP + Coenzyme A + Propionate (n-C3:0) -> ADP + Phosphate + Propanoyl-CoA in the cytosol. Acetate-CoA ligase (ADP-forming) (EC 6.2.1.13), encoded by WP_055681366.1.
- 2-Oxobutanoate + Coenzyme A + Ferredoxin (oxidized form 4:2) <-> CO2 + H+ + Propanoyl-CoA + Ferredoxin (reduced form 4:2) in the cytosol. Pyruvate synthase, no gene assigned.
- 4-Methyl-2-oxopentanoate + Coenzyme A + Ferredoxin (oxidized form 4:2) <-> CO2 + H+ + Isovaleryl-CoA + Ferredoxin (reduced form 4:2) in the cytosol. 4-methyl-2-oxopentaoate dehydrogenase (ferredoxin), no gene assigned.
- (S)-3-Methyl-2-oxopentanoate + Coenzyme A + Ferredoxin (oxidized form 4:2) <-> CO2 + H+ + 2-Methylbutanoyl-CoA + Ferredoxin (reduced form 4:2) in the cytosol. 3-methyl-2-oxopentanoate dehydrogenase (ferredoxin), no gene assigned.
- Succinyl-CoA + 3-Methylbutanoic acid <-> Succinate + Isovaleryl-CoA in the cytosol. 3-oxoacid CoA-transferase (Succinyl-CoA: 3-methylbutanoate), no gene assigned.
- Phosphate + Propanoyl-CoA -> Coenzyme A + Propanoyl phosphate in the cytosol. Phosphate acetyltransferase (EC 2.3.1.8), encoded by WP_055683552.1.
- ADP + Propanoyl phosphate <-> ATP + Propionate (n-C3:0) in the cytosol. Propionate kinase (EC 2.7.2.15), encoded by WP_082429770.1.
- Butanal + H2O + Nicotinamide adenine dinucleotide -> Butyrate (n-C4:0) + 2 H+ + Nicotinamide adenine dinucleotide - reduced in the cytosol. Aldehyde dehydrogenase (butanal, NAD), encoded by WP_055683050.1.
- Acetyl-CoA + Butyrate (n-C4:0) -> Acetate + Butanoyl-CoA in the cytosol. Acetyl-CoA:butyrate-CoA transferase (EC 2.8.3.8), encoded by (WP_055680784.1 and WP_055683209.1) or (WP_055681356.1 and WP_055681357.1).
- Allantoate + 2 H+ + 2 H2O -> CO2 + 2 Ammonium + (-)-Ureidoglycolate in the cytosol. Allantoate amidohydrolase (EC 3.5.3.9), encoded by WP_055682902.1.
- D-Altronate -> 2-Dehydro-3-deoxy-D-gluconate + H2O in the cytosol. Altronate hydrolase (EC 4.2.1.7), encoded by WP_055682333.1.
- 2-Dehydro-3-deoxy-D-gluconate + ATP -> 2-Dehydro-3-deoxy-D-gluconate 6-phosphate + ADP + H+ in the cytosol. 2-dehydro-3-deoxygluconokinase (EC 2.7.1.45), encoded by WP_055681209.1.
- D Arabinose <-> D-Ribulose in the cytosol. L-fucose isomerase (EC 5.3.1.3), encoded by WP_055682199.1.
- L-Arginine + H2O -> L-Citrulline + Ammonium in the cytosol. Arginine deiminase (EC 3.5.3.6), encoded by WP_055682736.1.
- H2O + Cyclic diguanosine monophosphate -> H+ + 5-Phosphoguanylyl(3->5)guanosine in the cytosol. 3,5-cyclic-nucleotide phosphodiesterase, encoded by WP_055681330.1 or WP_055682445.1 or WP_055683088.1 or WP_055683476.1 or WP_074962488.1.
- Cytidine + H2O -> Cytosine + D-Ribose in the cytosol. Cytidine hydrolase (EC 3.2.2.8), encoded by WP_055683530.1.
- ATP + D-Ribose -> ADP + H+ + Alpha-D-Ribose 5-phosphate in the cytosol. Ribokinase (EC 2.7.1.15), encoded by WP_055683971.1.
- Alpha-D-Ribose 1-phosphate <-> Alpha-D-Ribose 5-phosphate in the cytosol. Phosphopentomutase (EC 5.4.2, 5.4.2.2, 5.4.2.7), encoded by WP_055681301.1.
- H2O + Sucrose 6-phosphate -> D-Fructose + D-Glucose 6-phosphate in the cytosol. Beta-fructofuranosidase (EC 3.2.1.26), no gene assigned.
- ATP + D-Fructose -> ADP + D-Fructose 6-phosphate + H+ in the cytosol. Hexokinase (D-fructose:ATP) (EC 2.7.1.4), encoded by WP_055681469.1 or WP_055681786.1.
- D-Glucose <-> D-Fructose in the cytosol. Xylose isomerase (EC 5.3.1.5), encoded by WP_055680818.1.
- D-Glucose 1-phosphate <-> D-Glucose 6-phosphate in the cytosol. Phosphoglucomutase (EC 5.4.2.5), encoded by WP_055682061.1 or WP_055683994.1.
- D-Glucose 6-phosphate + UDPglucose -> H+ + Alpha,alpha'-Trehalose 6-phosphate + UDP in the cytosol. Alpha,alpha-trehalose-phosphate synthase (UDP-forming) (EC 2.4.1.15), encoded by WP_055680941.1.
- H2O + Alpha,alpha'-Trehalose 6-phosphate -> D-Glucose 6-phosphate + D-Glucose in the cytosol. Trehalose-6-phosphate hydrolase (EC 3.2.1.93), encoded by WP_055680900.1 or WP_055680948.1 or WP_055683466.1.
- H2O + Alpha,alpha'-Trehalose 6-phosphate -> Phosphate + Trehalose in the cytosol. Trehalose-phosphatase (EC 3.1.3.12), encoded by WP_055680941.1 or WP_082429770.1.
- Trehalose <-> Maltose in the cytosol. Maltose trehalose isomerase (EC 5.4.99.16), encoded by WP_055682508.1 or WP_082429737.1.
- Maltose + Maltotriose -> D-Glucose + Maltotetraose in the cytosol. Amylomaltase (maltotriose) (EC 2.4.1.25), encoded by WP_055682504.1.
- Maltose + Maltotetraose -> D-Glucose + Maltopentaose in the cytosol. Amylomaltase (maltotetraose) (EC 2.4.1.25), encoded by WP_055682504.1.
- Maltose + Maltopentaose -> D-Glucose + Maltohexaose in the cytosol. Amylomaltase (maltopentaose) (EC 2.4.1.25), encoded by WP_055682504.1.
- Maltose + Maltohexaose -> D-Glucose + Maltoheptaose in the cytosol. Amylomaltase (maltohexaose) (EC 2.4.1.25), encoded by WP_055682504.1.
- H2O + Maltoheptaose -> D-Glucose + Maltohexaose in the cytosol. Maltodextrin glucosidase (maltoheptaose) (EC 3.2.1.20), encoded by WP_055680900.1.
- H2O + Maltohexaose -> D-Glucose + Maltopentaose in the cytosol. Maltodextrin glucosidase (maltohexaose) (EC 3.2.1.20), encoded by WP_055680900.1.
- H2O + Maltopentaose -> D-Glucose + Maltotetraose in the cytosol. Maltodextrin glucosidase (maltopentaose) (EC 3.2.1.74), encoded by WP_055680900.1.
- H2O + Maltotetraose -> D-Glucose + Maltotriose in the cytosol. Maltodextrin glucosidase (maltotetraose), encoded by WP_055680900.1.
- H2O + Maltotriose -> D-Glucose + Maltose in the cytosol. Maltodextrin glucosidase (maltotriose) (EC 3.2.1.20), encoded by WP_055680900.1.
- Maltotetraose -> Maltosyltrehalose in the cytosol. Maltooligosyltrehalose synthase (maltotetraose), no gene assigned.
- H2O + Maltosyltrehalose -> Maltose + Trehalose in the cytosol. Maltooligosyltrehalose trehalohydrolase (maltosyltrehalose), encoded by WP_055682505.1.
- Maltopentaose -> Maltotriosyltrehalose in the cytosol. Maltooligosyltrehalose synthase (maltopentaose), no gene assigned.
- H2O + Maltotriosyltrehalose -> Maltotriose + Trehalose in the cytosol. Maltooligosyltrehalose trehalohydrolase (maltotriosyltrehalose), encoded by WP_055682505.1.
- Maltohexaose -> Maltotetraosyltrehalose in the cytosol. Maltooligosyltrehalose synthase (maltohexaose), no gene assigned.
- H2O + Maltotetraosyltrehalose -> Maltotetraose + Trehalose in the cytosol. Maltooligosyltrehalose trehalohydrolase (maltotetraosyltrehalose), encoded by WP_055682505.1.
- Maltoheptaose -> Maltopentaosyltrehalose in the cytosol. Maltooligosyltrehalose synthase (maltoheptaose), no gene assigned.
- H2O + Maltopentaosyltrehalose -> Maltopentaose + Trehalose in the cytosol. Maltooligosyltrehalose trehalohydrolase (maltopentaosyltrehalose), encoded by WP_055682505.1.
- Formyl-CoA + Oxalate <-> Formate + Oxalyl-CoA in the cytosol. Formyl-CoA Transferase (EC 2.8.3.16), encoded by WP_055683726.1.
- D-Galactarate -> 5-Dehydro-4-deoxy-D-glucarate + H2O in the cytosol. Galactarate dehydratase (EC 4.2.1.42), encoded by WP_055682333.1.
- 5-Dehydro-4-deoxy-D-glucarate -> 2-Hydroxy-3-oxopropanoate + Pyruvate in the cytosol. 5-dehydro-4-deoxyglucarate aldolase (EC 4.1.2.20), encoded by WP_082429807.1.
- Hydroxypyruvate <-> 2-Hydroxy-3-oxopropanoate in the cytosol. Hydroxypyruvate isomerase (EC 5.3.1.22), encoded by WP_055681995.1.
- 2-Hydroxy-3-oxopropanoate + H+ + Nicotinamide adenine dinucleotide - reduced <-> (R)-Glycerate + Nicotinamide adenine dinucleotide in the cytosol. Tartronate semialdehyde reductase (EC 1.1.1.60), encoded by WP_055681545.1 or WP_055682337.1 or WP_055684115.1.
- L-Galactonate + Nicotinamide adenine dinucleotide -> H+ + Nicotinamide adenine dinucleotide - reduced + D-Tagaturonate in the cytosol. L-galactonate oxidoreductase (EC 1.1.1.), encoded by WP_055682120.1.
- D-Altronate + Nicotinamide adenine dinucleotide <-> H+ + Nicotinamide adenine dinucleotide - reduced + D-Tagaturonate in the cytosol. Tagaturonate reductase (EC 1.1.1.58), no gene assigned.
- D-Galactonate -> 2-Dehydro-3-deoxy-D-galactonate + H2O in the cytosol. Galactonate dehydratase (EC 4.2.1.6), encoded by WP_055680963.1 or WP_055682341.1.
- 2-Dehydro-3-deoxy-D-galactonate + ATP -> 2-Dehydro-3-deoxy-D-galactonate 6-phosphate + ADP + H+ in the cytosol. 2-dehydro-3-deoxygalactonokinase (EC 2.7.1.58), encoded by WP_055683500.1.
- H2O + Melibiose -> D-Galactose + D-Glucose in the cytosol. A-galactosidase (melibiose) (EC 3.2.1.22), encoded by WP_055683501.1.
- ATP + D-Galactose <-> ADP + Alpha-D-Galactose 1-phosphate + H+ in the cytosol. Galactokinase (EC 2.7.1.6), no gene assigned.
- Alpha-D-Galactose 1-phosphate + UDPglucose <-> D-Glucose 1-phosphate + UDPgalactose in the cytosol. UDPglucose--hexose-1-phosphate uridylyltransferase (EC 2.7.7.12), no gene assigned.
- UDPglucose <-> UDPgalactose in the cytosol. UDPglucose 4-epimerase (EC 5.1.3.2), encoded by WP_055682161.1 or WP_055682282.1 or WP_074962411.1.
- D-Glucuronate <-> D-Fructuronate in the cytosol. Glucuronate isomerase (D-glucuronate) (EC 5.3.1.12), no gene assigned.
- D-Mannonate + Nicotinamide adenine dinucleotide <-> D-Fructuronate + H+ + Nicotinamide adenine dinucleotide - reduced in the cytosol. Mannonate oxidoreductase (EC 1.1.1.57), encoded by WP_055682609.1.
- H+ + Hydroxypyruvate + Nicotinamide adenine dinucleotide - reduced -> (R)-Glycerate + Nicotinamide adenine dinucleotide in the cytosol. Hydroxypyruvate reductase (NADH) (EC 1.1.1.81), encoded by WP_055681021.1 or WP_055681607.1 or WP_055682403.1 or WP_055684241.1.
- H+ + Hydroxypyruvate + Nicotinamide adenine dinucleotide phosphate - reduced -> (R)-Glycerate + Nicotinamide adenine dinucleotide phosphate in the cytosol. Hydroxypyruvate reductase (NADPH) (EC 1.1.1.81), encoded by WP_055681607.1 or WP_055682403.1.
- Acetyl-CoA + Hexanoate (n-C6:0) -> Acetate + Hexanoyl-CoA (n-C6:0CoA) in the cytosol. Acetyl-CoA:hexanoate-CoA transferase (EC 2.8.3.8), encoded by (WP_055680784.1 and WP_055683209.1) or (WP_055681356.1 and WP_055681357.1).
- 5-Dehydro-D-gluconate + H+ + Nicotinamide adenine dinucleotide - reduced <-> L-Idonate + Nicotinamide adenine dinucleotide in the cytosol. L-idonate 5-dehydrogenase (EC 1.1.1.366), encoded by WP_055682615.1.
- 5-Dehydro-D-gluconate + H+ + Nicotinamide adenine dinucleotide phosphate - reduced -> L-Idonate + Nicotinamide adenine dinucleotide phosphate in the cytosol. L-indonate 5-dehydrogenase (NADP) (EC 1.1.1.264), encoded by WP_055682615.1.
- H2O + Lactose -> D-Galactose + D-Glucose in the cytosol. B-galactosidase (EC 3.2.1.23), encoded by WP_055683797.1.
- H2O + L-Lactaldehyde + Nicotinamide adenine dinucleotide -> 2 H+ + L-Lactate + Nicotinamide adenine dinucleotide - reduced in the cytosol. Lactaldehyde dehydrogenase (EC 1.2.1.22), encoded by WP_055680922.1 or WP_055681741.1 or WP_055683050.1.
- H+ + L-Lactaldehyde + Nicotinamide adenine dinucleotide - reduced <-> (S)-Propane-1,2-diol + Nicotinamide adenine dinucleotide in the cytosol. Lacaldehyde reductase (S-propane-1,2-diol forming) (EC 1.1.1.77), no gene assigned.
- D-Malate + Nicotinamide adenine dinucleotide -> CO2 + Nicotinamide adenine dinucleotide - reduced + Pyruvate in the cytosol. Malate decarboxylating oxidoreductase (decarboxylating) (EC 1.1.1.83), encoded by WP_055681834.1.
- 2-Methylcitrate -> Cis-2-Methylaconitate + H2O in the cytosol. 2-methylcitrate dehydratase (EC 4.2.1.79), no gene assigned.
- Cis-2-Methylaconitate + H2O <-> Methylisocitrate in the cytosol. 2-methylisocitrate dehydratase (EC 4.2.1.99), encoded by WP_055682288.1.
- Succinyl-CoA -> (S)-Methylmalonyl-CoA in the cytosol. Methylmalonyl-CoA mutase, encoded by WP_055682474.1.
- (R)-Methylmalonyl-CoA <-> (S)-Methylmalonyl-CoA in the cytosol. Methylmalonyl-CoA epimerase (EC 5.1.99.1), encoded by WP_055680976.1.
- Succinyl-CoA -> (R)-Methylmalonyl-CoA in the cytosol. Methylmalonyl-CoA mutase (EC 5.4.99.2), encoded by WP_055682474.1.
- D-Mannonate -> 2-Dehydro-3-deoxy-D-gluconate + H2O in the cytosol. D-mannonate hydrolyase (EC 4.2.1.8), encoded by WP_055682610.1.
- 2-Phosphoglycolate + H2O -> Glycolate + Phosphate in the cytosol. Phosphoglycolate phosphatase (EC 3.1.3.18), encoded by WP_055681714.1 or WP_055682292.1 or WP_055682931.1 or WP_055683994.1 or WP_055684095.1.
- Glycolate + Ubiquinone-8 -> Glyoxylate + Ubiquinol-8 in the cytosol. Glycolate oxidase, encoded by WP_055681744.1 and WP_055681745.1 and WP_055681746.1.
- Glycolate + Menaquinone 8 -> Glyoxylate + Menaquinol 8 in the cytosol. Glycolate oxidase, encoded by WP_055681744.1 and WP_055681745.1 and WP_055681746.1.
- 2-Demethylmenaquinone 8 + Glycolate -> 2-Demethylmenaquinol 8 + Glyoxylate in the cytosol. Glycolate oxidase, encoded by WP_055681744.1 and WP_055681745.1 and WP_055681746.1.
- D-Mannose 1-phosphate <-> D-Mannose 6-phosphate in the cytosol. Phosphomannomutase (EC 5.4.2.8), encoded by WP_055682490.1.
- 2-Deoxy-D-ribose 1-phosphate <-> 2-Deoxy-D-ribose 5-phosphate in the cytosol. Phosphopentomutase 2 (deoxyribose) (EC 5.4.2.7), encoded by WP_055681301.1.
- 2-Deoxy-D-ribose 5-phosphate -> Acetaldehyde + Glyceraldehyde 3-phosphate in the cytosol. Deoxyribose-phosphate aldolase (EC 4.1.2.4), encoded by WP_082429981.1.
- Acetaldehyde + H2O + Nicotinamide adenine dinucleotide -> Acetate + 2 H+ + Nicotinamide adenine dinucleotide - reduced in the cytosol. Aldehyde dehydrogenase (acetaldehyde, NAD) (EC 1.2.1.5), encoded by WP_055680836.1 or WP_055680844.1 or WP_055680922.1 or WP_055683050.1 or WP_055683648.1.
- Acetaldehyde + H2O + Nicotinamide adenine dinucleotide phosphate -> Acetate + 2 H+ + Nicotinamide adenine dinucleotide phosphate - reduced in the cytosol. Aldehyde dehydrogenase (acetaldehyde, NADP) (EC 1.2.1.5), encoded by WP_055680922.1 or WP_055683050.1.
- H2O + Sucrose -> D-Fructose + D-Glucose in the cytosol. Sucrose hydrolyzing enzyme (EC 3.2.1.48), encoded by WP_055680900.1.
- H2O + Uridine -> D-Ribose + Uracil in the cytosol. Uridine hydrolase (EC 3.2.2.3), encoded by WP_055683530.1.
- D-Xylose <-> D-Xylulose in the cytosol. Xylose isomerase (EC 5.3.1.5), encoded by WP_055680818.1.
- ATP + D-Xylulose -> ADP + H+ + D-Xylulose 5-phosphate in the cytosol. Xylulokinase (EC 2.7.1.17), encoded by WP_055680817.1.
- Gamma-glutamyl-gamma-butyraldehyde + H2O + Nicotinamide adenine dinucleotide phosphate <-> Gamma-glutamyl-gamma aminobutyric acid + 2 H+ + Nicotinamide adenine dinucleotide phosphate - reduced in the cytosol. Gamma-glutamyl-gamma aminobutyric acid dehydrogenase (EC 1.2.1.-), encoded by WP_055683648.1.
- Gamma-glutamyl-gamma aminobutyric acid + H2O -> 4-Aminobutanoate + L-Glutamate in the cytosol. Gamma-glutamyl-gamma-aminobutyric acid hydrolase (EC 3.5.1.94), encoded by WP_055682354.1.
- ATP + L-Glutamate + Putrescine -> ADP + Gamma-glutamyl-putrescine + H+ + Phosphate in the cytosol. Gamma glutamyl putrescine synthase (EC 6.3.1.11), encoded by WP_055681097.1 or WP_055681100.1.
- Gamma-glutamyl-putrescine + H2O + O2 -> Gamma-glutamyl-gamma-butyraldehyde + Hydrogen peroxide + Ammonium in the cytosol. Gamma glutamyl putrescine oxidase, encoded by WP_055680841.1.